# Amino sugar and nucleotide sugar metabolism - Anaeromyxobacter paludicola
KEGG pathway apau00520
Organism: Anaeromyxobacter paludicola (Prokaryotes > Bacteria > Myxococcota > Anaeromyxobacter)
The steps and any description are KEGG's general ones. This genome's genes are matched to them by orthology.
Class: Metabolism > Glycan biosynthesis and metabolism

UDP-MurNAc biosynthesis, Fru-6P => UDP-MurNAc (module M00995, complete in this genome)
1) D-Fructose 6-phosphate => D-Glucosamine 6-phosphate. L-Glutamine + D-Fructose 6-phosphate <=> L-Glutamate + D-Glucosamine 6-phosphate (R00768, EC 2.6.1.16). Catalysed by glutamine---fructose-6-phosphate transaminase (isomerizing): glmS (AMPC_23750).
2) D-Glucosamine 6-phosphate <=> alpha-D-Glucosamine 1-phosphate. alpha-D-Glucosamine 1-phosphate <=> D-Glucosamine 6-phosphate (R02060, EC 5.4.2.10). Catalysed by phosphoglucosamine mutase: glmM (AMPC_09630).
3) alpha-D-Glucosamine 1-phosphate => N-Acetyl-alpha-D-glucosamine 1-phosphate. Acetyl-CoA + alpha-D-Glucosamine 1-phosphate <=> CoA + N-Acetyl-alpha-D-glucosamine 1-phosphate (R05332, EC 2.3.1.157). Catalysed by bifunctional UDP-N-acetylglucosamine pyrophosphorylase / glucosamine-1-phosphate N-acetyltransferase: glmU (AMPC_23270).
4) N-Acetyl-alpha-D-glucosamine 1-phosphate => UDP-N-acetyl-alpha-D-glucosamine. UTP + N-Acetyl-alpha-D-glucosamine 1-phosphate <=> Diphosphate + UDP-N-acetyl-alpha-D-glucosamine (R00416, EC 2.7.7.23). Catalysed by bifunctional UDP-N-acetylglucosamine pyrophosphorylase / glucosamine-1-phosphate N-acetyltransferase: glmU.
5) UDP-N-acetyl-alpha-D-glucosamine => UDP-N-acetyl-3-(1-carboxyvinyl)-D-glucosamine. Phosphoenolpyruvate + UDP-N-acetyl-alpha-D-glucosamine <=> UDP-N-acetyl-3-(1-carboxyvinyl)-D-glucosamine + Orthophosphate (R00660, EC 2.5.1.7). Catalysed by UDP-N-acetylglucosamine 1-carboxyvinyltransferase: murA (AMPC_32140).
6) UDP-N-acetyl-3-(1-carboxyvinyl)-D-glucosamine => UDP-N-acetylmuramate. UDP-N-acetylmuramate + NAD+ <=> UDP-N-acetyl-3-(1-carboxyvinyl)-D-glucosamine + NADH + H+ (R03191, EC 1.3.1.98). Catalysed by UDP-N-acetylmuramate dehydrogenase: murB (AMPC_34160). Alternatively: UDP-N-acetylmuramate + NADP+ <=> UDP-N-acetyl-3-(1-carboxyvinyl)-D-glucosamine + NADPH + H+ (R03192, EC 1.3.1.98). Catalysed by UDP-N-acetylmuramate dehydrogenase: murB.

UDP-GlcA/GalA biosynthesis, UDP-Glc => UDP-GlcA => UDP-GalA (module M00999, complete in this genome)
1) UDP-glucose => UDP-glucuronate. UDP-glucose + H2O + 2 NAD+ <=> UDP-glucuronate + 2 NADH + 2 H+ (R00286, EC 1.1.1.22). Catalysed by UDPglucose 6-dehydrogenase: ugd_1 (AMPC_05990), ugd_2 (AMPC_27720).
2) UDP-glucuronate <=> UDP-D-galacturonate (R01385, EC 5.1.3.6). Catalysed by UDP-glucuronate 4-epimerase: AMPC_39680.

UDP-Glc biosynthesis, Glc => UDP-Glc (module M00549, partly present)
1) alpha-D-Glucose => alpha-D-Glucose 6-phosphate. Reaction R01786 or R02189. No gene is listed for this step.
2) alpha-D-Glucose 6-phosphate <=> D-Glucose 1-phosphate. D-Glucose 1-phosphate <=> alpha-D-Glucose 6-phosphate (R00959, EC 5.4.2.2). Catalysed by phosphoglucomutase: AMPC_04700; phosphomannomutase / phosphoglucomutase: AMPC_27010.
3) D-Glucose 1-phosphate <=> UDP-glucose. UTP + D-Glucose 1-phosphate <=> Diphosphate + UDP-glucose (R00289, EC 2.7.7.9). Catalysed by UTP--glucose-1-phosphate uridylyltransferase: gtaB (AMPC_35620).

GDP-Man biosynthesis, Man => GDP-Man (module M01015, partly present)
1) D-Mannose => D-Mannose 6-phosphate. Reaction R01326. No gene is listed for this step.
2) D-Mannose 6-phosphate <=> D-Mannose 1-phosphate (R01818, EC 5.4.2.8). Catalysed by phosphomannomutase / phosphoglucomutase: AMPC_27010.
3) D-Mannose 1-phosphate <=> GDP-mannose. GTP + D-Mannose 1-phosphate <=> Diphosphate + GDP-mannose (R00885, EC 2.7.7.13). Catalysed by mannose-1-phosphate guanylyltransferase: AMPC_34730; mannose-1-phosphate guanylyltransferase: AMPC_27020.

Further reactions
  alpha-D-Galactose 1-phosphate <=> UDP-alpha-D-galactose. UDP-glucose + alpha-D-Galactose 1-phosphate <=> D-Glucose 1-phosphate + UDP-alpha-D-galactose (R00955, EC 2.7.7.12). Catalysed by UDPglucose--hexose-1-phosphate uridylyltransferase: galT (AMPC_24080).
  UDP-glucose <=> UDP-alpha-D-galactose (R00291, EC 5.1.3.2). Catalysed by UDP-glucose 4-epimerase: AMPC_05840.
  UDP-N-acetyl-alpha-D-glucosamine <=> UDP-N-acetyl-D-galactosamine (R00418, EC 5.1.3.7). Catalysed by UDP-N-acetylglucosamine/UDP-N-acetyl-alpha-D-glucosaminouronate 4-epimerase: AMPC_16340.
  UDP-N-acetyl-alpha-D-glucosamine <=> UDP-N-acetyl-D-mannosamine (R00420, EC 5.1.3.14). Catalysed by UDP-N-acetylglucosamine 2-epimerase (non-hydrolysing): AMPC_30270.
  Chitobiose => N-Acetyl-D-glucosamine. Chitobiose + H2O <=> 2 N-Acetyl-D-glucosamine (R00022, EC 3.2.1.52). Catalysed by beta-N-acetylhexosaminidase: AMPC_29180.
  N-Acetylmuramic acid 6-phosphate <=> N-Acetyl-D-glucosamine 6-phosphate. (R)-Lactate + N-Acetyl-D-glucosamine 6-phosphate <=> N-Acetylmuramic acid 6-phosphate + H2O (R08555, EC 4.2.1.126). Catalysed by N-acetylmuramic acid 6-phosphate etherase: AMPC_12190.
  alpha-D-Glucose 6-phosphate <=> beta-D-Fructose 6-phosphate (R02740, EC 5.3.1.9). Catalysed by glucose-6-phosphate isomerase: pgi (AMPC_07750).
  alpha-D-Glucose 6-phosphate <=> D-Fructose 6-phosphate (R13199, EC 5.3.1.9). Catalysed by glucose-6-phosphate isomerase: pgi.
  D-Glucose 1-phosphate <=> ADP-glucose. ATP + D-Glucose 1-phosphate <=> Diphosphate + ADP-glucose (R00948, EC 2.7.7.27). Catalysed by glucose-1-phosphate adenylyltransferase: glgC-3 (AMPC_29170).
  D-Glucose 1-phosphate <=> CDP-glucose. CTP + D-Glucose 1-phosphate <=> Diphosphate + CDP-glucose (R00956, EC 2.7.7.33). Catalysed by glucose-1-phosphate cytidylyltransferase: AMPC_02780.
  D-Glucose 1-phosphate => dTDP-glucose. dTTP + D-Glucose 1-phosphate <=> Diphosphate + dTDP-glucose (R02328, EC 2.7.7.24). Catalysed by glucose-1-phosphate thymidylyltransferase: rfbA (AMPC_02980).
  D-Mannose => D-Mannose 6-phosphate. Protein N(pi)-phospho-L-histidine + D-Mannose <=> Protein histidine + D-Mannose 6-phosphate (R02630, EC 2.7.1.191). Catalysed by mannose PTS system EIIA component: AMPC_27110.

Compounds on the reference map, across all species
UDP-glucose; D-Glucose; UDP-N-acetyl-alpha-D-glucosamine; UDP-alpha-D-galactose; D-Fructose 6-phosphate; D-Fructose; GDP-mannose; D-Glucose 1-phosphate; N-Acetyl-D-glucosamine; D-Mannose; UDP-glucuronate; D-Xylose; UDP-D-xylose; D-Glucuronate; UDP-N-acetyl-D-galactosamine; D-Arabinose; L-Arabinose; alpha-D-Glucose; D-Mannose 6-phosphate; GDP-L-fucose; D-Glucosamine; D-Galacturonate; D-Glucosamine 6-phosphate; N-Acetyl-D-glucosamine 6-phosphate; GDP-glucose; alpha-D-Galactose 1-phosphate; Chitin; ADP-glucose; CDP-glucose; UDP-D-galacturonate; D-Mannose 1-phosphate; N-Acetyl-D-mannosamine; alpha-D-Glucose 6-phosphate; Pectin; Chitosan; dTDP-glucose; UDP-L-arabinose; GDP-D-mannuronate; alpha-D-Galactose; L-Fucose; UDP-N-acetylmuramate; N-Acetyl-D-galactosamine; UDP-N-acetyl-D-mannosamine; UDP-apiose; Chitobiose; D-Galactosamine; GDP-L-galactose; 1,4-beta-D-Xylan; Arabinan; N-Acetylmuramate; L-Fucose 1-phosphate; UDP-alpha-D-galactofuranose; alpha-D-Xylose 1-phosphate; beta-L-Arabinose 1-phosphate; 1-Phospho-alpha-D-galacturonate; N-Acetyl-D-mannosamine 6-phosphate; N-Acetyl-alpha-D-glucosamine 1-phosphate; UDP-N-acetyl-3-(1-carboxyvinyl)-D-glucosamine; D-Glucuronate 1-phosphate; D-Glucosaminide; alpha-D-Glucosamine 1-phosphate; N-Acetyl-D-galactosamine 6-phosphate; D-Galactosamine 6-phosphate; UDP-6-sulfoquinovose; GDP-L-gulose; alpha-D-Arabinopyranose 1-phosphate; N-Acetylmuramic acid 6-phosphate; GDP-D-arabinopyranose; N-Acetyl-alpha-D-galactosamine 1-phosphate; UDP-L-arabinofuranose; 1,6-Anhydro-N-acetyl-beta-muramate; N-Acetylmuramic acid alpha-1-phosphate; alpha-D-Galactosamine 1-phosphate

Modules complete in this genome
  UDP-GlcNAc biosynthesis, prokaryotes, Fru-6P => UDP-GlcNAc (M00909)
  UDP-MurNAc biosynthesis, Fru-6P => UDP-MurNAc (M00995)
  UDP-GlcA/GalA biosynthesis, UDP-Glc => UDP-GlcA => UDP-GalA (M00999)

Related pathways
  Glycolysis / Gluconeogenesis; Pentose and glucuronate interconversions; Fructose and mannose metabolism; Galactose metabolism; Ascorbate and aldarate metabolism; Starch and sucrose metabolism; Streptomycin biosynthesis; Polyketide sugar unit biosynthesis; Acarbose and validamycin biosynthesis; Lipopolysaccharide biosynthesis; Biosynthesis of various nucleotide sugars; Peptidoglycan biosynthesis
